Organism: Beta vulgaris subsp. vulgaris
Source: MapMan bin assignment (MapMan store resource 534)

Genes assigned to this bin (2):
- bv9_222100_zpun
- bv_003980_qncf

MapMan bin: Solute transport > channels > CorA family > metal cation transporter (CorA)
Identifier: 24.3.3.2
Parent bin: Solute transport > channels > CorA family
